Thiamine biosynthesis in Bacteroides thetaiotaomicron VPI-5482

Genome GCF_000011065.1 (Bacteroidota); 8 of 11 orthologous groups present.

- ThiC, 4-amino-2-methyl-5-hydroxymethylpyrimidine (HMP) synthase ThiC (COG0422; EC 4.1.99.17): BT_RS03215 (WP_011107372.1, 565 aa)
  5-amino-1-(5-phospho-beta-D-ribosyl)imidazole + S-adenosyl-L-methionine = 4-amino-2-methyl-5-(phosphooxymethyl)pyrimidine + CO + 5'-deoxyadenosine + formate + L-methionine + 3 H(+)
- ThiD, Hydroxymethylpyrimidine/phosphomethylpyrimidine kinase (COG0351; EC 2.7.1.49;EC 2.7.4.7): BT_RS03950 (WP_008765649.1, 278 aa)
  4-amino-5-hydroxymethyl-2-methylpyrimidine + ATP = 4-amino-2-methyl-5-(phosphooxymethyl)pyrimidine + ADP + H(+); 4-amino-2-methyl-5-(phosphooxymethyl)pyrimidine + ATP = 4-amino-2-methyl-5-(diphosphooxymethyl)pyrimidine + ADP
- ThiS, Sulfur carrier protein ThiS (COG2104): BT_RS03230 (WP_008765536.1, 66 aa)
- ThiE, Thiamine monophosphate synthase (COG0352; EC 2.5.1.3): BT_RS03200 (WP_008761321.1, 202 aa), BT_RS03225 (WP_011107374.1, 209 aa)
  (1) 2-[(2R,5Z)-2-carboxy-4-methylthiazol-5(2H)-ylidene]ethyl phosphate + 4-amino-2-methyl-5-(diphosphooxymethyl)pyrimidine + 2 H(+) = thiamine phosphate + CO2 + diphosphate. (2) 2-(2-carboxy-4-methylthiazol-5-yl)ethyl phosphate + 4-amino-2-methyl-5-(diphosphooxymethyl)pyrimidine + 2 H(+) = thiamine phosphate + CO2 + diphosphate. (3) 4-methyl-5-(2-phosphooxyethyl)-thiazole + 4-amino-2-methyl-5-(diphosphooxymethyl)pyrimidine + H(+) = thiamine phosphate + diphosphate
- ThiG, Thiazole synthase ThiGH, ThiG subunit (COG2022; EC 2.8.1.10): BT_RS03220 (WP_011107373.1, 257 aa)
  [ThiS sulfur-carrier protein]-C-terminal-Gly-aminoethanethioate + 2-iminoacetate + 1-deoxy-D-xylulose 5-phosphate = [ThiS sulfur-carrier protein]-C-terminal Gly-Gly + 2-[(2R,5Z)-2-carboxy-4-methylthiazol-5(2H)-ylidene]ethyl phosphate + 2 H2O + H(+)
- ThiH, 2-iminoacetate synthase ThiH (COG1060; EC 4.1.99.19): BT_RS03210 (WP_011107371.1, 374 aa), BT_RS09305 (WP_011108015.1, 472 aa)
  L-tyrosine + S-adenosyl-L-methionine + NADPH = 2-iminoacetate + 4-methylphenol + 5'-deoxyadenosine + L-methionine + NADP(+)
- ThiL, Thiamine monophosphate kinase (COG0611; EC 2.7.4.16): BT_RS09550 (WP_008761224.1, 344 aa)
  thiamine phosphate + ATP = thiamine diphosphate + ADP
- ThiN, Thiamine pyrophosphokinase (COG1564; EC 2.7.6.2): BT_RS12115 (WP_011108280.1, 207 aa)
  thiamine + ATP = thiamine diphosphate + AMP + H(+)
Not found in this genome: ThiI (COG0301), ThiM (COG2145), ThiR (COG1992)
